Galactose metabolism in Cryobacterium frigoriphilum

Class: Carbohydrate metabolism. Proteins placed by automatic annotation (unreviewed entries).

Member: UDP-glucose--hexose-1-phosphate uridylyltransferase (EC 2.7.7.12). Genes: galT (E3T55_13615, A0A4R8ZX72)
  alpha-D-galactose 1-phosphate + UDP-alpha-D-glucose = alpha-D-glucose 1-phosphate + UDP-alpha-D-galactose [RHEA:13989]
Member: UDP-glucose 4-epimerase (EC 5.1.3.2). Genes: galE (E3T55_08445, A0A4R9A3F8), galE (E3T55_08410, A0A4V3IRE1)
  UDP-alpha-D-glucose = UDP-alpha-D-galactose [RHEA:22168]
